Coenzyme A biosynthesis in Flavonifractor plautii 1_3_50AFAA

Class: Cofactor biosynthesis. Proteins placed by automatic annotation (unreviewed entries).

Sub-pathway: CoA from (R)-pantothenate
Step 1 of 5: pantothenate kinase (EC 2.7.1.33). Genes: HMPREF9460_01527 (A0A096B8E7), coaX (HMPREF9460_01282, A0A096BAI3), coaX (HMPREF9460_00082, A0A096BET7), HMPREF9460_01526 (A0A096CLL7)
  (R)-pantothenate + ATP = (R)-4'-phosphopantothenate + ADP + H(+) [RHEA:16373]
Step 3 of 5: phosphopantothenoylcysteine decarboxylase (EC 4.1.1.36); phosphopantothenate--cysteine ligase (CTP) (EC 6.3.2.5). Genes: coaBC (HMPREF9460_00080, A0A096DJ06)
  N-[(R)-4-phosphopantothenoyl]-L-cysteine + H(+) = (R)-4'-phosphopantetheine + CO2 [RHEA:16793]
  (R)-4'-phosphopantothenate + L-cysteine + CTP = N-[(R)-4-phosphopantothenoyl]-L-cysteine + CMP + diphosphate + H(+) [RHEA:19397]
Step 4 of 5: pantetheine-phosphate adenylyltransferase (EC 2.7.7.3). Genes: coaD (HMPREF9460_03379, A0A096B3B3)
  (R)-4'-phosphopantetheine + ATP + H(+) = 3'-dephospho-CoA + diphosphate [RHEA:19801]
Step 5 of 5: dephospho-CoA kinase (EC 2.7.1.24). Genes: coaE (HMPREF9460_01653, A0A096DE94)
  3'-dephospho-CoA + ATP = ADP + CoA + H(+) [RHEA:18245]
